23S rRNA modification in Methanofollis aquaemaris N2F9704

Genome GCF_017357525.1 (Euryarchaeota); 4 of 12 orthologous groups present.

- RlmE, 23S rRNA U2552 (ribose-2'-O)-methylase RlmE/FtsJ (COG0293; EC 2.1.1.166): RJ40_RS02555 (WP_265581789.1, 199 aa)
- RlmH, 23S rRNA pseudoU1915 N3-methylase RlmH (COG1576; EC 2.1.1.177): RJ40_RS07280 (WP_265580195.1, 159 aa)
- RlhA, 23S rRNA C2501 and tRNA U34 5'-hydroxylation protein RlhA/YrrN/YrrO (COG0826): RJ40_RS08765 (WP_265580479.1, 844 aa)
- YhaM, 23S rRNA maturation 3'-5' exoribonuclease YhaM (COG3481): RJ40_RS03430 (WP_265581958.1, 322 aa)
Not found in this genome: RlmF (COG3129), RlmJ (COG2961), RlmK (COG1092), RlmL (COG0116), RlmM (COG2933), RlmN (COG0820), RluA (COG0564), MrnC (COG1939)
